CDP-diacylglycerol biosynthesis in Roseivivax sediminis

Class: Phospholipid metabolism. Proteins placed by automatic annotation (unreviewed entries).

Sub-pathway: CDP-diacylglycerol from sn-glycerol 3-phosphate
Step 1 of 3: glycerol-3-phosphate 1-O-acyltransferase (EC 2.3.1.15). Genes: SAMN04515678_108130 (A0A1I1ZG28)
  sn-glycerol 3-phosphate + an acyl-CoA = a 1-acyl-sn-glycero-3-phosphate + CoA [RHEA:15325]
Step 3 of 3: phosphatidate cytidylyltransferase (EC 2.7.7.41). Genes: SAMN04515678_10646 (A0A1I1XLF3)
  a 1,2-diacyl-sn-glycero-3-phosphate + CTP + H(+) = a CDP-1,2-diacyl-sn-glycerol + diphosphate [RHEA:16229]
